XMP biosynthesis via de novo pathway in Luteipulveratus mongoliensis

Class: Purine metabolism. Proteins placed by automatic annotation (unreviewed entries).

Sub-pathway: XMP from IMP
Step 1 of 1: IMP dehydrogenase (EC 1.1.1.205). Genes: guaB (VV02_09485, A0A0K1JQG5)
  IMP + NAD(+) + H2O = XMP + NADH + H(+) [RHEA:11708]
